Polyketide sugar unit biosynthesis - Paraburkholderia tropica
KEGG pathway ptro00523
Organism: Paraburkholderia tropica (Prokaryotes > Bacteria > Betaproteobacteria > Paraburkholderia)
The steps and any description are KEGG's general ones. This genome's genes are matched to them by orthology.
Class: Metabolism > Metabolism of terpenoids and polyketides

## dTDP-L-Rha biosynthesis, Glc-1P => dTDP-L-Rha (module M00793, complete in this genome)
Step 1: D-Glucose 1-phosphate => dTDP-glucose. dTTP + D-Glucose 1-phosphate <=> Diphosphate + dTDP-glucose (R02328, EC 2.7.7.24). Catalysed by glucose-1-phosphate thymidylyltransferase: rfbA (G5S35_03035), rfbA (G5S35_32395).
Step 2: dTDP-glucose => dTDP-4-oxo-6-deoxy-D-glucose. dTDP-glucose <=> dTDP-4-oxo-6-deoxy-D-glucose + H2O (R06513, EC 4.2.1.46). Catalysed by dTDP-glucose 4,6-dehydratase: rfbB (G5S35_03030), rfbB (G5S35_32400).
Step 3: dTDP-4-oxo-6-deoxy-D-glucose <=> dTDP-4-dehydro-beta-L-rhamnose (R06514, EC 5.1.3.13). Catalysed by dTDP-4-dehydrorhamnose 3,5-epimerase: rfbC (G5S35_03040), rfbC (G5S35_32390).
Step 4: dTDP-4-dehydro-beta-L-rhamnose => dTDP-L-rhamnose. dTDP-L-rhamnose + NADP+ <=> dTDP-4-dehydro-beta-L-rhamnose + NADPH + H+ (R02777, EC 1.1.1.133). Catalysed by dTDP-4-dehydrorhamnose reductase: rfbD (G5S35_03045), G5S35_09585, rfbD (G5S35_32445).

## Compounds on the reference map, across all species
D-Glucose 1-phosphate; dTDP-4-dehydro-beta-L-rhamnose; dTDP-glucose; dTDP-6-deoxy-beta-L-talose; dTDP-L-rhamnose; dTDP-4-amino-4,6-dideoxy-D-glucose; dTDP-D-glucuronate; dTDP-3,4-dioxo-2,6-dideoxy-D-glucose; dTDP-D-fucose; dTDP-4-dimethylamino-4,6-dideoxy-5-C-methyl-D-allose; dTDP-4-oxo-5-C-methyl-L-rhamnose; dTDP-4-amino-4,6-dideoxy-5-C-methyl-D-allose; dTDP-4-oxo-6-deoxy-D-glucose; dTDP-3-oxo-6-deoxy-D-glucose; dTDP-3-oxo-4,6-dideoxy-D-glucose; dTDP-3-amino-3,4,6-trideoxy-D-glucose; dTDP-D-desosamine; dTDP-6-deoxy-D-allose; dTDP-3-methyl-4-oxo-2,6-dideoxy-L-allose; dTDP-L-mycarose; Maltol; dTDP-L-megosamine; dTDP-L-olivose; dTDP-L-oleandrose; dTDP-4-oxo-2,6-dideoxy-D-glucose; dTDP-3-amino-3,6-dideoxy-D-glucose; dTDP-4-oxo-6-deoxy-D-allose; dTDP-4-oxo-2,6-dideoxy-L-mannose; dTDP-4-oxo-2,6-dideoxy-D-allose; dTDP-D-mycaminose; dTDP-3-amino-2,3,6-trideoxy-4-keto-D-glucose; dTDP-5-dimethyl-L-lyxose; dTDP-3-oxo-2,6-dideoxy-D-glucose; dTDP-2,6-dideoxy-D-kanosamine; dTDP-D-angolosamine; dTDP-4-oxo-2,3,6-trideoxy-D-glucose; dTDP-4-amino-2,3,4,6-tetradeoxy-D-glucose; dTDP-D-forosamine; dTDP-3-methyl-4-oxo-2,6-dideoxy-D-glucose; dTDP-3-amino-3,6-dideoxy-alpha-D-galactopyranose; dTDP-3-dimethylamino-3,6-dideoxy-alpha-D-galactopyranose; dTDP-3-dehydro-6-deoxy-alpha-D-galactopyranose; dTDP-3-acetamido-3,6-dideoxy-alpha-D-galactopyranose; dTDP-alpha-D-fucofuranose; dTDP-3-O-methyl-4-oxo-2,6-dideoxy-L-mannose; dTDP-3-N,N-dimethylamino-2,3,6-trideoxy-4-keto-D-glucose; dTDP-3-N,N-dimethylamino-4-oxo-2,3,6-trideoxy-L-allose; dTDP-4-hydroxyamino-4,6-dideoxy-alpha-D-glucose; dTDP-4-deoxy-4-thio-alpha-D-digitoxose; dTDP-3-O-methyl-beta-L-rhamnose; dTDP-4-oxo-alpha-D-xylose; dTDP-4-oxo-2-deoxy-alpha-D-pentos-2-ene; dTDP-4-oxo-2-deoxy-beta-L-xylose; dTDP-4-amino-2,4-dideoxy-beta-L-xylose; dTDP-4-methylamino-2,4-dideoxy-beta-L-xylose; dTDP-4-ethylamino-3-O-methyl-2,4-dideoxy-L-threo-pentopyranose; dTDP-3-methyl-4-oxo-alpha-D-ribopyranose; dTDP-madurosamine

## Modules complete in this genome
* dTDP-L-Rha biosynthesis, Glc-1P => dTDP-L-Rha (M00793)

## Related pathways
* Novobiocin biosynthesis; Amino sugar and nucleotide sugar metabolism; Streptomycin biosynthesis
